Type X secretion system in Dickeya dadantii 3937

Genome GCF_000147055.1 (Gammaproteobacteria); 1 of 6 orthologous groups present.

- ChiX, Type X secretion system peptidoglycan hydrolase component ChiX (COG6078): DDA3937_RS04240 (WP_033111644.1, 113 aa)
Not found in this genome: ChiW (COG6077), ChiY (COG6079), ChiZ (COG6080), LydA (COG6081), ZliS (COG3926)
